Ergothioneine biosynthesis in Actinomadura hallensis

Class: Amino-acid biosynthesis. Proteins placed by automatic annotation (unreviewed entries).

Member: glutamate--cysteine ligase (EC 6.3.2.2). Genes: egtA (FHX41_4406, A0A543IJB6)
  L-cysteine + L-glutamate + ATP = gamma-L-glutamyl-L-cysteine + ADP + phosphate + H(+) [RHEA:13285]
Member: L-histidine N(alpha)-methyltransferase (EC 2.1.1.44). Genes: egtD (FHX41_4403, A0A543IJB8)
  L-histidine + 3 S-adenosyl-L-methionine = hercynine + 3 S-adenosyl-L-homocysteine + 3 H(+) [RHEA:38471]
Member: gamma-glutamyl hercynylcysteine S-oxide synthase (EC 1.14.99.50). Genes: egtB (FHX41_4405, A0A543IJC2)
  gamma-L-glutamyl-L-cysteine + hercynine + O2 = gamma-L-glutamyl-hercynylcysteine S-oxide + H2O [RHEA:42672]
Member: gamma-glutamyl hercynylcysteine S-oxide hydrolase (EC 3.5.1.118). Genes: egtC (FHX41_4404, A0A543IJB4)
  gamma-L-glutamyl-hercynylcysteine S-oxide + H2O = S-(hercyn-2-yl)-L-cysteine S-oxide + L-glutamate [RHEA:42684]
